MapMan bin: Nutrient uptake > phosphorus assimilation > phosphate homeostasis
Species: Tripterygium wilfordii
Database: MapMan bin assignment (PLAZA 5.0)
Identifier: 25.3.3
Parent bin: Nutrient uptake > phosphorus assimilation
Child terms with annotated genes: Nutrient uptake > phosphorus assimilation > phosphate homeostasis > E2 ubiquitin-conjugating protein (PHO2) (5); Nutrient uptake > phosphorus assimilation > phosphate homeostasis > E3 ubiquitin ligase (NLA) (4)

Nutrient uptake > phosphorus assimilation > phosphate homeostasis > E2 ubiquitin-conjugating protein (PHO2) (5):
- TWI31G0794
- TWI38G0199
- TWI38G1246
- TWI75G0261
- TWI79G1531

Nutrient uptake > phosphorus assimilation > phosphate homeostasis > E3 ubiquitin ligase (NLA) (4):
- TWI59G0306
- TWI23G0303
- TWI14G1425
- TWI74G0585
